Phaeocystis globosa virus 12T

Carbohydrate-active enzymes of this genome, by CAZy family (locus or protein name [GenBank protein]).
Taxonomy ID: 755273
Lineage: Viruses; Varidnaviria; Bamfordvirae; Nucleocytoviricota; Megaviricetes; Algavirales; Phycodnaviridae; Prymnesiovirus; unclassified Prymnesiovirus
GlycosylTransferases (GT) in 6 proteins

GT2
  PGAG_00046 [AET72936.1]
GT7
  PGAG_00072 (probable fragment) [AET72962.1]
GT15
  PGAG_00426 [AET72880.1]
GT25
  PGAG_00425 [AET72879.1]
GT114
  PGAG_00418 [AET72872.1]
  PGAG_00430 [AET72884.1]